Protein homeostasis > proteolysis > metallopeptidase activities > carboxypeptidase activities > M28-class carboxypeptidase
Setaria viridis, MapMan bin assignment (PLAZA 5.0)

Identifier: 19.4.5.7.3
Parent bin: Protein homeostasis > proteolysis > metallopeptidase activities > carboxypeptidase activities

Genes assigned to this bin (6):
- LOC117858029 (probable glutamate carboxypeptidase LAMP1)
- LOC117854435 (probable glutamate carboxypeptidase LAMP1)
- LOC117859106 (probable glutamate carboxypeptidase LAMP1)
- LOC117862805 (uncharacterized LOC117862805)
- LOC117838278 (probable glutamate carboxypeptidase VP8)
- LOC117843570 (uncharacterized LOC117843570)
